Organism: Coffea canephora
Source: MapMan bin assignment (PLAZA 5.0)

Genes assigned to this bin (1):
- Cc07_g02650

MapMan bin: RNA processing > organelle machinery > pre-mRNA splicing > plastidial RNA splicing > splicing factor (CFM2)
Identifier: 16.11.4.1.2
Parent bin: RNA processing > organelle machinery > pre-mRNA splicing > plastidial RNA splicing
